# IgSF CAM signaling - Oreochromis aureus (blue tilapia) (part 1 of 2)
KEGG pathway oau04517
Organism: Oreochromis aureus (blue tilapia) (Eukaryotes > Animals > Fishes > other Teleostei)
The steps and any description are KEGG's general ones. This genome's genes are matched to them by orthology.

Interactions and regulation (reference wiring, genes placed by orthology):
  Key: -> activation, -| inhibition, => induced expression, =| repressed expression, --- binding, -+- dissociation, ..> indirect effect, -/- lost interaction, ... state change.
  nrcama/116332652 [NRCAM] --- nrcama/116332652 [NRCAM]
  nrcama/116332652 [NRCAM] -> the complex of nrp2a/116327826 [NRP2] + 116320294 [PLXNA]; ank2a/116328974 [ANK2]/116322194 [ANK3]; ezra/ezrb; kcnq3/116317386 [KCNQ2]
  ank2a/116328974 [ANK2]/116322194 [ANK3] --- sptbn4a group (sptbn4a, sptan1, sptbn2, 116317753 [SPTBN1_4_5])
  ezra/ezrb --- actb2 group (actb2, 116335297 [ACTB_G1], 116335299 [ACTB_G1], 116335309 [ACTB_G1])
  f11r.1 --- f11r.1
  f11r.1 -> afdna/116318142 [AF6]; rapgef2b/116315770 [RAPGEF6]; the complex of 116311274 [PARD3] + pard6b/pard6a/pard6gb + prkci; tjp1b/tjp1a/tjp2a
  rapgef2b/116315770 [RAPGEF6] -> rap1aa/116320713 [RAP1A]/116318207 [RAP1B]
  afdna/116318142 [AF6] -> rap1aa/116320713 [RAP1A]/116318207 [RAP1B]
  nfasca/nfascb --- nrcama/116332652 [NRCAM]
  cntn1b/cntn1a/cntn2 --- nrcama/116332652 [NRCAM]
  gldn --- nrcama/116332652 [NRCAM]
  ntn5 group (ntn5, ntn1a, ntn2, ntn1b) --- dcc
  dcc -> ptk2aa/116329849 [PTK2]; nck1b; pak1; plcg1/plcg2/116332045 [PLCG1]
  ptk2aa/116329849 [PTK2] -> fynb group (fynb, fyna, src, 116319432 [SRC])
  fynb group -> rhoca group (rhoca, rhoab, 116310003 [RHOA], 116330815 [RHOA], 116333806 [RHOA])
  plcg1/plcg2/116332045 [PLCG1] -> D-myo-Inositol 1,4,5-trisphosphate
  pak1 -> cdc42l group (cdc42l, cdc42, 116311865 [CDC42], 116311878 [CDC42], 116312086 [CDC42], 116312096 [CDC42], 116312105 [CDC42], 116312122 [CDC42], 116319509 [CDC42]); rac1a group (rac1a, 116313043 [RAC1], 116313044 [RAC1], 116313045 [RAC1], 116313046 [RAC1])
  nck1b -> cdc42l group; rac1a group
  ntn5 group --- the complex of unc5b group (unc5b, unc5db, unc5cb, unc5a, 116310464 [UNC5], 116311870 [UNC5]) + dcc
  the complex of unc5b group + dcc -> ptpn11a/ptpn11b
  src/116319432 [SRC] -> the complex of unc5b group + dcc (phosphorylation)
  ptk2aa/116329849 [PTK2] -> the complex of unc5b group + dcc (phosphorylation)
  itga5 group (itga5, itgb3a, 116327016 [ITGA5], 116329797 [ITGB3]) --- f11r.1
  itgb2 group (itgb2, 116320255 [ITGAL], 116331498 [ITGAL], 116331532 [ITGAL]) --- f11r.1
  jam2b group (jam2b, jam2a, jam3b, jam3a) --- jam2b/jam2a
  jam2b/jam2a -> the complex of 116311274 [PARD3] + pard6b/pard6a/pard6gb + prkci; tjp1b/tjp1a/tjp2a
  itga4/itgb1a/116331628 [ITGB1] --- jam2b/jam2a
  jam2b group --- jam3b/jam3a
  jam3b/jam3a -> the complex of 116311274 [PARD3] + pard6b/pard6a/pard6gb + prkci; tjp1b/tjp1a/tjp2a
  vsig8b/vsig8a/cxadr --- jam3b/jam3a
  116316391 [ITGAM] group (itgb2, 116316391 [ITGAM], 116316845 [ITGAM], 116317816 [ITGAM], 116317818 [ITGAM], 116317820 [ITGAM], 116317822 [ITGAM], 116320067 [ITGAM], 116320069 [ITGAM], 116320073 [ITGAM], 116320082 [ITGAM], 116327626 [ITGAM], 116327637 [ITGAM], 116327654 [ITGAM], 116327655 [ITGAM]) --- jam3b/jam3a
  l1cama/116311864 [L1CAM] --- l1cama/116311864 [L1CAM]
  l1cama/116311864 [L1CAM] -> kdr; fgfr1a/116321739 [FGFR1]/116321763 [FGFR1]; the complex of nrp1a/116331633 [NRP1] + 116320294 [PLXNA]; ank2a/116328974 [ANK2]/116322194 [ANK3]; ezra/ezrb; 116332251 [MAP2]
  116332251 [MAP2] --- tuba5 group (tuba5, tuba1c, tubb4bl, tubb1, tubb5, tubb6, 116310264 [TUBA], 116312895 [TUBA], 116312900 [TUBA], 116312903 [TUBA], 116317224 [TUBA], 116317235 [TUBA], 116317244 [TUBA], 116320327 [TUBA], 116321977 [TUBA], 116336552 [TUBA], 120432674 [TUBA], 120433648 [TUBA], 116317083 [TUBB], 116318722 [TUBB], 116325054 [TUBB], 116325297 [TUBB], 116331927 [TUBB])
  cntn1b/cntn1a/cntn2 --- l1cama/116311864 [L1CAM]
  gldn --- nfasca/nfascb
  nfasca/nfascb -> ank2a/116328974 [ANK2]/116322194 [ANK3]; ezra/ezrb; scn8aa/scn8ab
  slit1b/slit1a/slit2 --- robo1 group (robo1, robo2, 116313120 [ROBO1], 116313101 [ROBO2], 116325635 [ROBO2])
  robo1 group -> srgap1a group (srgap1a, srgap2, srgap3, 116315621 [SRGAP], 116334191 [SRGAP], 116336461 [SRGAP]); abl1
  robo1 group -| akt2 group (akt2, akt3b, akt1, akt3a, 116311852 [AKT])
  srgap1a group -| cdc42l group; rhoca group
  akt2 group -| gsk3ba (phosphorylation)
  robo3 -> robo1 group
  itgb2 --- jam3b/jam3a
  itga5 group --- jam3b/jam3a
  igsf5b/igsf5a/116325117 [JAM4] --- igsf5b/igsf5a/116325117 [JAM4]
  igsf5b/igsf5a/116325117 [JAM4] -> magi1b/116331066 [AIP3]
  jam3b/jam3a --- vsig8b/vsig8a/cxadr
  vsig8b/vsig8a/cxadr -> tjp1b/tjp1a; si:dkey-92j12.5/116333163 [MPDZ]; magi1b/116331066 [AIP3]; 116315770 [RAPGEF6]
  magi1b/116331066 [AIP3] -> rap1aa/116320713 [RAP1A]/116318207 [RAP1B]
  116315770 [RAPGEF6] -> rap1aa/116320713 [RAP1A]/116318207 [RAP1B]
  vsig8b/vsig8a/cxadr --- vsig8b/vsig8a/cxadr
  nrcama/116332652 [NRCAM] --- nfasca/nfascb
  the complex of cntnap1 + cntn1b/cntn1a --- nfasca/nfascb
  slit2 --- robo2/116313101 [ROBO2]/116325635 [ROBO2]
  robo2/116313101 [ROBO2]/116325635 [ROBO2] -| nck1b
  robo2/116313101 [ROBO2]/116325635 [ROBO2] -> srgap1a group
  srgap1a group -| the complex of myh11a group (myh11a, 116310838 [MYH9s], 116310871 [MYH9s], 116326863 [MYH9s], 116327140 [MYH9s]) + myl12.2 group (myl12.2, myl9b, myl6, 116315980 [MYL12], zgc:153867)
  nck1b -> the complex of waslb/116319277 [WASL]/si:dkey-197j19.6 + pak4 group (pak4, pak1, pak2b, pak5, 116322298 [PAK6], 116330496 [PAK6], 116318046 [PAK2], 116336249 [PAK3])
  the complex of waslb/116319277 [WASL]/si:dkey-197j19.6 + pak4 group -> actb2 group
  nphs1 -> nck1b
  esama/esamb --- esama/esamb
  esama/esamb -> magi1b/116331066 [AIP3]
  clmpb/116316875 [ASAM] --- clmpb/116316875 [ASAM]
  clmpb/116316875 [ASAM] -> tjp1b/tjp1a
  cntn1b/cntn1a --- cntn1b/cntn1a
  cntn1b/cntn1a -> epb41l3a group (epb41l3a, epb41l2, si:dkey-178k16.1, 116313380 [EPB41L1_2_3], 116327039 [EPB41L1_2_3]); fynb/fyna
  epb41l3a group --- sptan1/sptbn2
  nfasca/nfascb --- cntn1b/cntn1a
  l1cama/116311864 [L1CAM] --- cntn1b/cntn1a
  nrcama/116332652 [NRCAM] --- cntn1b/cntn1a
  ptprz1b/116321451 [PTPRZ] --- cntn1b/cntn1a
  cntn2 --- cntn2
  cntn2 -> epb41l3a group; kcna1b group (kcna1b, kcna2b, kcna4, 116332704 [KCNA1], 116317792 [KCNA2], 116317967 [KCNA6]); lyn
  cntnap1 -> cntn1b/cntn1a
  slit2 --- the complex of robo1/116313120 [ROBO1] + robo4
  the complex of robo1/116313120 [ROBO1] + robo4 -> unc5b group; cdc42l group; 116323353 [PXN]/116326423 [PXN]/120443106 [PXN]; git1
  unc5b group -| kdr
  git1 -| arf6a/arf6b
  arf6a/arf6b -> rac1a group
  116323353 [PXN]/116326423 [PXN]/120443106 [PXN] -| arf6a/arf6b
  cdc42l group -> baiap2a/baiap2b/zgc:158689
  baiap2a/baiap2b/zgc:158689 -> actb2 group (indirect effect)
  slit3 --- the complex of robo1/116313120 [ROBO1] + robo4
  ptprdb group (ptprdb, ptprfa, ptprsa, 116333162 [PTPRD], 116313396 [PTPRF]) --- ptprdb group
  ptprdb group -> ppfia2 group (ppfia2, ppfia4, ppfia3, ppfia1, 116319880 [PPFIA]); the complex of caskin1 group (caskin1, si:dkeyp-9d4.3, 116318624 [CASKIN], 116330616 [CASKIN]) + caska/116328892 [CASK]; 116313436 [TRIO]/116322587 [TRIO]
  ppfia2 group -> 116318324 [ERC1]; rims1b/116321318 [RIMS1]; git1; grip2b/grip1/grip2a
  116313436 [TRIO]/116322587 [TRIO] -> rhoca group; rac1a group
  lrfn5a/lrfn5b --- ptprdb group
  lrrc4bb/lrrc4ba --- ptprdb group
  lrrc4cb/lrrc4ca --- ptprfa/116313396 [PTPRF]
  ncam3 group (ncam3, ncam1a, ncam1b, 116310276 [NCAM]) --- cntn2
  l1cama/116311864 [L1CAM] --- cntn2
  nrcama/116332652 [NRCAM] --- cntn2
  appa/116316063 [APP] --- cntn2
  ptprz1b/116321451 [PTPRZ] --- cntn2
  cntnap2b/cntnap2a -> cntn2
  nphs1 --- nphs1; kirrel1a group (kirrel1a, kirrel2, kirrel3b, kirrel1b)
  kirrel1a group -> 116314635 [CD2AP]; tjp1b/tjp1a; nck1b/nck2a; the complex of 116311274 [PARD3] + pard6b/pard6a/pard6gb + prkci; caska/116328892 [CASK]
  nck1b/nck2a -> waslb/116319277 [WASL]/si:dkey-197j19.6 (indirect effect)
  waslb/116319277 [WASL]/si:dkey-197j19.6 -> arpc5b group (arpc5b, arpc4l, arpc4, arpc1a, arpc1b, actr3b, arpc2, 116312881 [ARPC5], 116335189 [ARPC3], 120440299 [ARPC3], zgc:86896, 116332344 [ACTR3], 116335012 [ACTR3], zgc:101810, 116324833 [ACTR2]) (indirect effect)
  arpc5b group -> actb2 group
  tjp1b/tjp1a -> magi1b/magi2a/116331066 [AIP3] (indirect effect)
  magi1b/magi2a/116331066 [AIP3] -> actb2 group
  116314635 [CD2AP] -> nphs2 (indirect effect)
  nphs2 -> trpc6a/trpc6b; actb2 group
  nphs1 -> 116314635 [CD2AP]; tjp1b/tjp1a; nck1b/nck2a; the complex of 116311274 [PARD3] + pard6b/pard6a/pard6gb + prkci
  kirrel1a group --- nphs1; kirrel1a group
  ntrk3b/116319269 [NTRK3] --- ptprsa
  slitrk5 group (slitrk5, slitrk5b, slitrk6, slitrk2, 116321518 [SLITRK1]) --- ptprsa
  il1rapl1a/il1rapl2/116328881 [IL1RAPL] --- ptprdb/116333162 [PTPRD]
  nlgn2a group (nlgn2a, nlgn3a, nlgn3b, nlgn4xa, 116329136 [NLGN], 116333561 [NLGN], 120433350 [NLGN]) --- ptprdb/116333162 [PTPRD]
  mpz --- mpz
  mpz -> pmp22b/116317700 [PMP22]; mbpa/116326755 [MBP]/116326756 [MBP]
  rhoab group (rhoca, rhoab, rac1a, 116310003 [RHOA], 116330815 [RHOA], 116333806 [RHOA], 116313043 [RAC1], 116313044 [RAC1], 116313045 [RAC1], 116313046 [RAC1]) -> ptk2aa/116329849 [PTK2]; bcar1; 116323353 [PXN]/116326423 [PXN]/120443106 [PXN]; mylk5 group (mylk5, mylk4b, mylk4a, mylka, 116327473 [MYLK]) (indirect effect)
  rhoab group -> ezra group (ezra, ezrb, 116313108 [MSN], 116315143 [MSN], 116319183 [RDX], 116332569 [RDX]); actn1/actn4
  actn1/actn4 --- actb2 group
  ezra group --- actb2 group
  prkcaa group (prkcaa, prkcab, prkcbb, prkcg, 116312377 [PRKCB]) -> mapk14a group (mapk14a, mapk12a, mapk13, mapk11, mapk12b, mapk14b, zgc:171775); mapk8a group (mapk8a, mapk8b, mapk9, mapk10); mapk3/mapk1 (indirect effect)
  slitrk3a group (slitrk3a, slitrk2, 116321518 [SLITRK1], 116326055 [SLITRK3]) --- ptprdb/116333162 [PTPRD]
  nectin3b group (nectin3b, nectin3a, nectin1b, nectin4a, nectin4b, 116309717 [NECTIN1], 116309726 [NECTIN1], 116309742 [NECTIN1], 116309748 [NECTIN1], 116309759 [NECTIN1], 116312443 [NECTIN1], 116312447 [NECTIN1], 116313087 [NECTIN1], 116320566 [NECTIN1], 116320573 [NECTIN1], 116321073 [NECTIN1], 116335390 [NECTIN1], 116335392 [NECTIN1], 120433577 [NECTIN1], 120433578 [NECTIN1], 120433581 [NECTIN1], 120433675 [NECTIN1]) --- nectin1b group (nectin1b, 116309717 [NECTIN1], 116309726 [NECTIN1], 116309742 [NECTIN1], 116309748 [NECTIN1], 116309759 [NECTIN1], 116312443 [NECTIN1], 116312447 [NECTIN1], 116313087 [NECTIN1], 116320566 [NECTIN1], 116320573 [NECTIN1], 116321073 [NECTIN1], 116335390 [NECTIN1], 116335392 [NECTIN1], 120433577 [NECTIN1], 120433578 [NECTIN1], 120433581 [NECTIN1], 120433675 [NECTIN1])
  nectin1b group -> afdna/116318142 [AF6]
  afdna/116318142 [AF6] -> lmo7a/116324272 [LMO7]; ssx2ipa group (ssx2ipa, si:ch211-286b5.4, 116333041 [SSX2IP], 116335696 [SSX2IP], 120435645 [SSX2IP]); actn1/actn4; 116318771 [SORBS1]; 116322801 [VCL]/116327450 [VCL]; cdc42l group
  ssx2ipa group -> actb2 group
  lmo7a/116324272 [LMO7] -> actb2 group
  actn1/actn4 -> actb2 group
  cdc42l group -> iqgap1 (indirect effect)
  rap1aa/116320713 [RAP1A]/116318207 [RAP1B] -> iqgap1 (indirect effect)
  116318771 [SORBS1] -> actb2 group
  116322801 [VCL]/116327450 [VCL] -> actb2 group
  si:ch1073-15f19.2 --- nectin1b group
  nectin3a group (nectin3b, nectin3a, pvrl2l, 116323773 [NECTIN2]) --- pvrl2l/116323773 [NECTIN2]
  pvrl2l/116323773 [NECTIN2] -> afdna/116318142 [AF6]
  cd226 --- pvrl2l/116323773 [NECTIN2]
  pvrl2l group (nectin3b, nectin3a, nectin1b, pvrl2l, nectin4a, nectin4b, 116309717 [NECTIN1], 116309726 [NECTIN1], 116309742 [NECTIN1], 116309748 [NECTIN1], 116309759 [NECTIN1], 116312443 [NECTIN1], 116312447 [NECTIN1], 116313087 [NECTIN1], 116320566 [NECTIN1], 116320573 [NECTIN1], 116321073 [NECTIN1], 116335390 [NECTIN1], 116335392 [NECTIN1], 120433577 [NECTIN1], 120433578 [NECTIN1], 120433581 [NECTIN1], 120433675 [NECTIN1], 116323773 [NECTIN2]) --- nectin3b/nectin3a
  nectin3b/nectin3a -> afdna/116318142 [AF6]
  nectin4a group (nectin1b, nectin4a, nectin4b, 116309717 [NECTIN1], 116309726 [NECTIN1], 116309742 [NECTIN1], 116309748 [NECTIN1], 116309759 [NECTIN1], 116312443 [NECTIN1], 116312447 [NECTIN1], 116313087 [NECTIN1], 116320566 [NECTIN1], 116320573 [NECTIN1], 116321073 [NECTIN1], 116335390 [NECTIN1], 116335392 [NECTIN1], 120433577 [NECTIN1], 120433578 [NECTIN1], 120433581 [NECTIN1], 120433675 [NECTIN1]) --- nectin4a/nectin4b
  nectin4a/nectin4b -> afdna/116318142 [AF6]
  cadm4 group (cadm4, cadm1a, cadm1b, cadm2b, cadm2a, nectin1b, 116332776 [CADM3], 116309717 [NECTIN1], 116309726 [NECTIN1], 116309742 [NECTIN1], 116309748 [NECTIN1], 116309759 [NECTIN1], 116312443 [NECTIN1], 116312447 [NECTIN1], 116313087 [NECTIN1], 116320566 [NECTIN1], 116320573 [NECTIN1], 116321073 [NECTIN1], 116335390 [NECTIN1], 116335392 [NECTIN1], 120433577 [NECTIN1], 120433578 [NECTIN1], 120433581 [NECTIN1], 120433675 [NECTIN1]) --- 116332776 [CADM3]
  116332776 [CADM3] -> caska/116328892 [CASK]; mpp3a group (mpp3a, pals2a, pals2b, 116329607 [MPP3]); epb41l3a group
  mpp3a group -> actb2 group (indirect effect)
  caska/116328892 [CASK] -> actb2 group (indirect effect)
  epb41l3a group -> actb2 group (indirect effect)
  cadm1a group (cadm1a, cadm1b, cadm2b, cadm2a, nectin3b, nectin3a, 116332776 [CADM3]) --- cadm1a/cadm1b
  cadm1a/cadm1b -> caska/116328892 [CASK]; mpp3a group; epb41l3a group
  116312931 [CD2] group (116312931 [CD2], 116321865 [CD2], 116321882 [CD2], 116332677 [CD2]) --- 120436273 [CD48]/120436397 [CD48]/120436408 [CD48]
  120436273 [CD48]/120436397 [CD48]/120436408 [CD48] -> sh2d1ab/116335245 [SH2D1A]; si:ch73-264p11.1; ptpn6/ptpn11a/ptpn11b; inpp5d; 116325588 [CSK]/116332659 [CSK]
  sh2d1ab/116335245 [SH2D1A] -> fynb/fyna/lck
  fynb/fyna/lck -> prkcq; inpp5d (phosphorylation)
  inpp5d -> dok1b/dok2/116324733 [DOK1] (indirect effect)
  dok1b/dok2/116324733 [DOK1] -> 116317445 [RASA1] (indirect effect)
  si:ch73-264p11.1 -> fynb/fyna
  fynb/fyna -> plcg1/plcg2/116332045 [PLCG1] (phosphorylation)
  plcg1/plcg2/116332045 [PLCG1] -> Calcium cation (indirect effect)
  plcg1/plcg2/116332045 [PLCG1] -> mapk3/mapk1 (indirect effect)
  si:cabz01074946.1 --- si:cabz01074946.1
  si:cabz01074946.1 -> sh2d1ab/116335245 [SH2D1A]; si:ch73-264p11.1; ptpn6/ptpn11a/ptpn11b; inpp5d; 116325588 [CSK]/116332659 [CSK]
  116324723 [SLAMF7]/120440486 [SLAMF7]/120440699 [SLAMF7] --- 116324723 [SLAMF7]/120440486 [SLAMF7]/120440699 [SLAMF7]
  116324723 [SLAMF7]/120440486 [SLAMF7]/120440699 [SLAMF7] -> sh2d1ab/116335245 [SH2D1A]; si:ch73-264p11.1; ptpn6/ptpn11a/ptpn11b; inpp5d; 116325588 [CSK]/116332659 [CSK]
  116324085 [CRTAM] --- cadm1a/cadm1b
  pvrl2l/116323773 [NECTIN2] --- cd226
  cd226 -> the complex of itgb2 group + fynb/fyna; grb2b/116314310 [GRB2]
  grb2b/116314310 [GRB2] -> lcp2b/lcp2a
  grb2b/116314310 [GRB2] -> pik3r1 group (pik3r1, pik3r2, pik3cd, pik3ca, pik3cb, 116318253 [PIK3R1_2_3], 116321342 [PIK3R1_2_3], 116323500 [PIK3R1_2_3], 116331985 [PIK3R1_2_3], 116320408 [PIK3CA_B_D], zgc:158659) (indirect effect)
  pik3r1 group -> akt2 group (indirect effect)
  akt2 group -| foxo1a/116336253 [FOXO1] (phosphorylation)
  lcp2b/lcp2a -> vav2 group (vav2, vav3a, 116313389 [VAV], 116323525 [VAV]) (indirect effect)
  vav2 group -> plcg1/plcg2/116332045 [PLCG1] (indirect effect)
  grb2b/116314310 [GRB2] -> inpp5d
  inpp5d -| map2k1/map2k2a/map2k2b; pik3r1 group; traf6 (indirect effect)
  pik3r1 group -> pdpk1b (indirect effect)
  pdpk1b -> akt2 group (indirect effect)
  nectin1b group --- si:ch1073-15f19.2
  si:ch1073-15f19.2 -> grb2b/116314310 [GRB2]

Genes:
  mylk5 (116312478): myosin light chain kinase, smooth muscle isoform X1 [K00907; EC 2.7.11.18]
  mylk4b (116314400): myosin light chain kinase 3 [K00907; EC 2.7.11.18]
  mylk4a (116318706): myosin light chain kinase 3 isoform X1 [K00907; EC 2.7.11.18]
  mylka (116327386): myosin light chain kinase, smooth muscle [K00907; EC 2.7.11.18]
  116327473: myosin light chain kinase, smooth muscle-like isoform X1 [K00907; EC 2.7.11.18]
  pik3cd (116309708): phosphatidylinositol 4,5-bisphosphate 3-kinase catalytic subunit delta isoform [K00922; EC 2.7.1.153]
  pik3ca (116315474): phosphatidylinositol 4,5-bisphosphate 3-kinase catalytic subunit alpha isoform [K00922; EC 2.7.1.153]
  116320408: phosphatidylinositol 4,5-bisphosphate 3-kinase catalytic subunit alpha isoform [K00922; EC 2.7.1.153]
  pik3cb (116321621): phosphatidylinositol 4,5-bisphosphate 3-kinase catalytic subunit beta isoform isoform X2 [K00922; EC 2.7.1.153]
  zgc:158659 (116327817): phosphatidylinositol 4,5-bisphosphate 3-kinase catalytic subunit alpha isoform [K00922; EC 2.7.1.153]
  116332045: 1-phosphatidylinositol 4,5-bisphosphate phosphodiesterase gamma-1-like [K01116; EC 3.1.4.11]
  plcg1 (116334564): 1-phosphatidylinositol 4,5-bisphosphate phosphodiesterase gamma-1 [K01116; EC 3.1.4.11]
  pik3r1 (116310476): phosphatidylinositol 3-kinase regulatory subunit alpha isoform X1 [K02649]
  pik3r2 (116314245): phosphatidylinositol 3-kinase regulatory subunit beta [K02649]
  116318253: phosphatidylinositol 3-kinase regulatory subunit beta-like [K02649]
  116321342: phosphatidylinositol 3-kinase regulatory subunit alpha-like [K02649]
  116323500: phosphatidylinositol 3-kinase regulatory subunit gamma-like isoform X1 [K02649]
  116331985: phosphatidylinositol 3-kinase regulatory subunit gamma-like [K02649]
  prkcaa (116311804): protein kinase C, alpha, a [K02677; EC 2.7.11.13]
  prkcab (116313040): protein kinase C alpha type isoform X1 [K02677; EC 2.7.11.13]
  gsk3ba (116316075): glycogen synthase kinase-3 beta isoform X1 [K03083; EC 2.7.11.26]
  inpp5d (116312979): phosphatidylinositol 3,4,5-trisphosphate 5-phosphatase 1 [K03084; EC 3.1.3.86]
  traf6 (116329465): TNF receptor-associated factor 6 [K03175; EC 2.3.2.27]
  fga (116326588): fibrinogen alpha chain [K03903]
  fgb (116326597): fibrinogen beta chain [K03904]
  fgg (116312386): fibrinogen gamma chain [K03905]
  116311274: partitioning defective 3 homolog isoform X1 [K04237]
  116317445: Ras GTPase-activating protein 1 [K04352]
  rap1aa (116317168): Ras-related protein Rap-1A [K04353]
  116320713: Ras-related protein Rap-1A [K04353]
  fgfr1a (116313544): fibroblast growth factor receptor 1-A isoform X1 [K04362; EC 2.7.10.1]
  116321739: fibroblast growth factor receptor 1-A-like isoform X1 [K04362; EC 2.7.10.1]
  116321763: fibroblast growth factor receptor 1-A-like isoform X1 [K04362; EC 2.7.10.1]
  116314310: growth factor receptor-bound protein 2 [K04364]
  grb2b (116327142): growth factor receptor-bound protein 2 [K04364]
  map2k1 (116326184): dual specificity mitogen-activated protein kinase kinase 1 [K04368; EC 2.7.12.2]
  map2k2a (116310020): dual specificity mitogen-activated protein kinase kinase 2a [K04369; EC 2.7.12.2]
  map2k2b (116319019): dual specificity mitogen-activated protein kinase kinase 2b [K04369; EC 2.7.12.2]
  mapk3 (116314562): mitogen-activated protein kinase 3 [K04371; EC 2.7.11.24]
  mapk1 (116333371): mitogen-activated protein kinase 1 [K04371; EC 2.7.11.24]
  116313043: ras-related C3 botulinum toxin substrate 1-like [K04392]
  116313044: ras-related C3 botulinum toxin substrate 1-like isoform X1 [K04392]
  116313045: ras-related C3 botulinum toxin substrate 1-like [K04392]
  116313046: ras-related C3 botulinum toxin substrate 1-like [K04392]
  rac1a (116320129): ras-related C3 botulinum toxin substrate 1 [K04392]
  116311865: cell division control protein 42 homolog isoform X2 [K04393]
  116311878: cell division control protein 42 homolog isoform X1 [K04393]
  116312086: cdc42 homolog [K04393]
  116312096: cell division control protein 42 homolog isoform X2 [K04393]
  116312105: cell division control protein 42 homolog isoform X1 [K04393]
  116312122: cell division control protein 42 homolog [K04393]
  116319509: cell division control protein 42 homolog [K04393]
  cdc42l (116323818): cell division cycle 42, like [K04393]
  cdc42 (116327007): cell division control protein 42 homolog [K04393]
  pak1 (116311899): serine/threonine-protein kinase PAK 1 isoform X1 [K04409; EC 2.7.11.1]
  116318046: serine/threonine-protein kinase PAK 2-like isoform X1 [K04410; EC 2.7.11.1]
  pak2b (116331124): serine/threonine-protein kinase PAK 2b [K04410; EC 2.7.11.1]
  mapk8a (116319638): mitogen-activated protein kinase 8 isoform X1 [K04440; EC 2.7.11.24]
  mapk8b (116327319): mitogen-activated protein kinase 8 isoform X3 [K04440; EC 2.7.11.24]
  mapk9 (116329107): mitogen-activated protein kinase 9 isoform X1 [K04440; EC 2.7.11.24]
  mapk10 (116331794): mitogen-activated protein kinase 10 isoform X2 [K04440; EC 2.7.11.24]
  mapk14a (116309701): mitogen-activated protein kinase 14A isoform X1 [K04441; EC 2.7.11.24]
  mapk12a (116312555): mitogen-activated protein kinase 12 [K04441; EC 2.7.11.24]
  zgc:171775 (116315613): STKc_p38 domain-containing protein [K04441; EC 2.7.11.24]
  mapk13 (116317384): mitogen-activated protein kinase 13 [K04441; EC 2.7.11.24]
  mapk11 (116323199): mitogen-activated protein kinase 11 [K04441; EC 2.7.11.24]
  mapk12b (116323203): mitogen-activated protein kinase 12b [K04441; EC 2.7.11.24]
  mapk14b (116326502): mitogen-activated protein kinase 14B isoform X1 [K04441; EC 2.7.11.24]
  116311852: RAC-beta serine/threonine-protein kinase-like isoform X1 [K04456; EC 2.7.11.1]
  akt2 (116313841): RAC-beta serine/threonine-protein kinase [K04456; EC 2.7.11.1]
  akt3b (116321465): RAC-gamma serine/threonine-protein kinase [K04456; EC 2.7.11.1]
  akt1 (116322356): RAC-alpha serine/threonine-protein kinase [K04456; EC 2.7.11.1]
  akt3a (116325758): RAC-gamma serine/threonine-protein kinase [K04456; EC 2.7.11.1]
  116310003: rho-related GTP-binding protein RhoA-C [K04513]
  rhoca (116319540): ras homolog family member Ca [K04513]
  rhoab (116324669): rho-related GTP-binding protein RhoA-B [K04513]
  116330815: rho-related GTP-binding protein RhoA-C-like [K04513]
  116333806: rho-related GTP-binding protein RhoA-B [K04513]
  116316063: amyloid-beta A4 protein-like isoform X1 [K04520]
  appa (116319222): amyloid beta (A4) precursor protein a isoform X1 [K04520]
  scn8aa (116325816): voltage-gated sodium channel type VIII alpha [K04840]
  scn8ab (116328479): voltage-gated sodium channel type VIII alpha [K04840]
  kcna1b (116317965): potassium voltage-gated channel Shaker-related subfamily A member 1 [K04874]
  116332704: potassium voltage-gated channel Shaker-related subfamily A member 1 [K04874]
  116317792: potassium voltage-gated channel Shaker-related subfamily A member 2 [K04875]
  kcna2b (116330795): potassium voltage-gated channel Shaker-related subfamily A member 2 [K04875]
  kcna4 (116323961): potassium voltage-gated channel Shaker-related subfamily A member 4 [K04877]
  116317967: shaker-related potassium channel tsha2-like [K04879]
  116317386: potassium voltage-gated channel subfamily KQT member 2-like [K04927]
  kcnq3 (116316496): potassium voltage-gated channel KQT-like subfamily member 3 [K04928]
  trpc6a (116313604): transient receptor potential cation channel subfamily C member 6 [K04969]
